Gut microbiome atlas model msp_1784: Biosynthesis of vancomycin group antibiotics
Organism: Prevotella jejuni (metagenomic species pangenome msp_1784)
3 reactions.
The model file names no subsystems; reactions are grouped by the subsystem or pathway that their identifiers have in BiGG, VMH, KEGG or MetaCyc, so a group may be only a fragment of its pathway.

1. rxn04482
   FMN + (S)-4-Hydroxymandelate -> FMNH2 + 4-Hydroxybenzoylformate  (cytosol)

2. rxn04475, EC 2.6.1.103
   L-Tyrosine + 4-Hydroxybenzoylformate <-> p-hydroxyphenylpyruvate + L-4-Hydroxyphenylglycine  (cytosol)

3. rxn04483
   Pyridoxamine phosphate + 3,5-Dihydroxyphenylglyoxylate <-> Pyridoxal phosphate + 3,5-Dihydroxy-phenylglycine  (cytosol)